# Phenylalanine metabolism - Acidithiobacillus ferriphilus
KEGG pathway afp00360
Organism: Acidithiobacillus ferriphilus (Prokaryotes > Bacteria > other Pseudomonadota > Acidithiobacillus)
Derived from the reference map by orthology, which does not show that the pathway is active here.
Class: Metabolism > Amino acid metabolism

Reactions
* Phenylpyruvate <=> L-Phenylalanine. L-Phenylalanine + 2-Oxoglutarate <=> Phenylpyruvate + L-Glutamate (R00694, EC 2.6.1.1, 2.6.1.9). Catalysed by aspartate aminotransferase: K1Y48_00025; histidinol-phosphate aminotransferase: hisC (K1Y48_06835), hisC (K1Y48_12525).
